# RNA biosynthesis > RNA polymerase II-dependent transcription > transcription elongation > PAF1C transcription initiation and elongation complex > component ELF7/PAF1

Organism: Cardamine hirsuta
Source: MapMan bin assignment (PLAZA 5.0)

Genes assigned to this bin (1):
- CARHR074670

Identifier: 15.3.5.1.1
Parent bin: RNA biosynthesis > RNA polymerase II-dependent transcription > transcription elongation > PAF1C transcription initiation and elongation complex
